Coenzyme A biosynthesis in Agromyces protaetiae

Class: Cofactor biosynthesis. Proteins placed by automatic annotation (unreviewed entries).

Sub-pathway: CoA from (R)-pantothenate
Step 1 of 5: pantothenate kinase (EC 2.7.1.33). Genes: coaA (ET445_07345, A0A4P6FW85)
  (R)-pantothenate + ATP = (R)-4'-phosphopantothenate + ADP + H(+) [RHEA:16373]
Step 3 of 5: phosphopantothenoylcysteine decarboxylase (EC 4.1.1.36); phosphopantothenate--cysteine ligase (CTP) (EC 6.3.2.5). Genes: coaBC (ET445_11820, A0A4P6FDG8)
  N-[(R)-4-phosphopantothenoyl]-L-cysteine + H(+) = (R)-4'-phosphopantetheine + CO2 [RHEA:16793]
  (R)-4'-phosphopantothenate + L-cysteine + CTP = N-[(R)-4-phosphopantothenoyl]-L-cysteine + CMP + diphosphate + H(+) [RHEA:19397]
Step 4 of 5: pantetheine-phosphate adenylyltransferase (EC 2.7.7.3). Genes: coaD (ET445_10895, A0A4P6FDG0)
  (R)-4'-phosphopantetheine + ATP + H(+) = 3'-dephospho-CoA + diphosphate [RHEA:19801]
Step 5 of 5: dephospho-CoA kinase (EC 2.7.1.24). Genes: coaE (ET445_11945, A0A4P6FDI7)
  3'-dephospho-CoA + ATP = ADP + CoA + H(+) [RHEA:18245]
